A KEGG organism pathway
Organism: Pollutimonas sp. M17 (Prokaryotes > Bacteria > Betaproteobacteria > Pollutimonas)
Derived from the reference map by orthology, which does not show that the pathway is active here.

Genes:
- OEG81_01815: 5-formyltetrahydrofolate cyclo-ligase [K01934; EC 6.3.3.2]
- OEG81_14455: dihydrofolate reductase [K00287; EC 1.5.1.3]
- OEG81_02970: serine hydroxymethyltransferase [K00600; EC 2.1.2.1]
- OEG81_15170: hypothetical protein [K00600; EC 2.1.2.1]
- OEG81_14450: thymidylate synthase [K00560; EC 2.1.1.45]
- metH (OEG81_16050): methionine synthase [K00548; EC 2.1.1.13]

This pathway is Folate transport and metabolism - Pollutimonas sp. M17.
KEGG pathway poll04981
Class: Organismal Systems > Digestive system
